Ubiquinone biosynthesis in Parapontixanthobacter aurantiacus

Class: Cofactor biosynthesis. Proteins placed by automatic annotation (unreviewed entries).

Member: 4-hydroxybenzoate polyprenyltransferase (EC 2.5.1.39). Genes: ubiA (GRI38_02455, A0A844ZCK5)
  all-trans-octaprenyl diphosphate + 4-hydroxybenzoate = 4-hydroxy-3-(all-trans-octaprenyl)benzoate + diphosphate [RHEA:27782]
Member: 2-methoxy-6-polyprenyl-1,4-benzoquinol methylase (EC 2.1.1.201); demethylmenaquinone methyltransferase (EC 2.1.1.163). Genes: ubiE (GRI38_10240, A0A844ZGB1)
  a 2-methoxy-6-(all-trans-polyprenyl)benzene-1,4-diol + S-adenosyl-L-methionine = a 5-methoxy-2-methyl-3-(all-trans-polyprenyl)benzene-1,4-diol + S-adenosyl-L-homocysteine + H(+) [RHEA:28286]
  a 2-demethylmenaquinol + S-adenosyl-L-methionine = a menaquinol + S-adenosyl-L-homocysteine + H(+) [RHEA:42640]
Member: 3-demethylubiquinol 3-O-methyltransferase (EC 2.1.1.64); 2-polyprenyl-6-hydroxyphenol methylase (EC 2.1.1.222). Genes: ubiG (GRI38_09535, A0A844ZH10)
  a 3-demethylubiquinol + S-adenosyl-L-methionine = a ubiquinol + S-adenosyl-L-homocysteine + H(+) [RHEA:44380]
  a 3-(all-trans-polyprenyl)benzene-1,2-diol + S-adenosyl-L-methionine = a 2-methoxy-6-(all-trans-polyprenyl)phenol + S-adenosyl-L-homocysteine + H(+) [RHEA:31411]
Member: 3-demethoxyubiquinol 3-hydroxylase (EC 1.14.99.60). Genes: coq7 (GRI38_12255, A0A844ZGA9)
  a 5-methoxy-2-methyl-3-(all-trans-polyprenyl)benzene-1,4-diol + AH2 + O2 = a 3-demethylubiquinol + A + H2O [RHEA:50908]
Other members. Genes: GRI38_07070 (A0A844ZEY2), ubiB (GRI38_10245, A0A844ZFS6)
